G beta:gamma signalling through PI3Kgamma

Organism: Danio rerio
Source: Reactome R-DRE-392451

Inferred computationally, by protein orthology, from the curated human pathway; names of forms and residue numbers follow that pathway's proteins.

Parent pathway: G-protein beta:gamma signalling

PMID: 17041586, 17916723

Steps (the source gives no order):

Reaction 1: PIP3 recruits PDK1 and AKT to the membrane
PDPK1 (pdpk1b) [cytosol] + 2 PIP3 [plasma membrane] + AKT [cytosol] => PDK1:AKT:PIP3 [plasma membrane]
Where:
  PIP3 = 1-phosphatidyl-1D-myo-inositol 3,4,5-trisphosphate(7-)
  AKT = any of AKT1 (akt3b), AKT3 (akt3b), AKT2
  PDK1:AKT:PIP3 = complex of 2 PIP3, AKT, PDPK1 (pdpk1b)
PMID: 12167717, 17914025
Follows, from another pathway: PI3K alpha, beta, gamma convert PIP2 to PIP3 (in GPVI-mediated activation cascade); PI3K produces PIP3 and other phosphatidyl inositides (in PI3K/AKT activation); CD28 bound PI3K phosphorylates PIP2 to PIP3 (in CD28 dependent PI3K/Akt signaling); BCAP Signalosome phosphorylates PI(4,5)P2 forming PI(3,4,5)P3 (in Antigen activates B Cell Receptor (BCR) leading to generation of second messengers)

Reaction 2: PIP3 binds to RhoA and activates it
PIP3 + RHOA (rhoac) => PIP3:RhoA
Takes place in: plasma membrane
Where:
  PIP3:RhoA = complex of PIP3, RHOA (rhoac)
PMID: 23669310, 7954816, 17245604
Follows, from another pathway: PI3K produces PIP3 and other phosphatidyl inositides (in PI3K/AKT activation)

Participating genes (4): akt2, akt3b, pdpk1b, rhoac